Organism: Pelecanus crispus. Proteins placed by automatic annotation (unreviewed entries).

Other members. Genes: N334_03968 (A0A091SDF4)

Pathway: fatty acid metabolism (lipid metabolism) in Pelecanus crispus.
